# Vesicle trafficking > post-Golgi trafficking > vesicle tethering > Golgin-mediated tethering > golgin (GC6)

Organism: Elaeis guineensis
Source: MapMan bin assignment (PLAZA 5.0)

Genes assigned to this bin (1):
- p5.00_sc00156_p0005

Identifier: 22.3.4.10.7
Parent bin: Vesicle trafficking > post-Golgi trafficking > vesicle tethering > Golgin-mediated tethering
